Path2Models BMID000000141103: Synthesis and degradation of ketone bodies
Organism: Tribolium castaneum
4 reactions and 5 genes.
The model assigns no subsystems; reactions are grouped by the KEGG pathway of their KEGG reaction, so a group may be only a fragment of its pathway. Arrows are two-way because the pipeline did not curate directions.

1. succinyl-CoA:acetoacetate CoA-transferase (MNXR3946_i), EC 2.8.3.5
   acetoacetate + succinyl-CoA(5-) <=> acetoacetyl-CoA(4-) + succinate(2-)  (intracellular)
   Genes: SCOT
   KEGG R00410

2. Acetyl-CoA:acetyl-CoA C-acetyltransferase (MNXR341_i), EC 2.3.1.16, 2.3.1.9
   CoA + acetoacetyl-CoA(4-) <=> 2 acetyl-CoA(4-)  (intracellular)
   Genes: Acat2 or Acat1
   KEGG R00238

3. acetyl-CoA:acetoacetyl-CoA C-acetyltransferase (thioester-hydrolysing, carboxymethyl-forming) (MNXR2982_i), EC 2.3.3.10, 4.1.3.5
   H(+) + CoA + (3S)-3-hydroxy-3-methylglutaryl-CoA(5-) <=> acetoacetyl-CoA(4-) + H2O + acetyl-CoA(4-)  (intracellular)
   Genes: Hmgs
   KEGG R01978

4. (S)-3-hydroxy-3-methylglutaryl-CoA acetoacetate-lyase (acetyl-CoA-forming) (MNXR2984_i), EC 4.1.3.4
   acetoacetate + acetyl-CoA(4-) <=> (3S)-3-hydroxy-3-methylglutaryl-CoA(5-)  (intracellular)
   Genes: Hmgcl
   KEGG R01360